7,8-dihydroneopterin triphosphate biosynthesis in Zafaria cholistanensis

Class: Cofactor biosynthesis. Proteins placed by automatic annotation (unreviewed entries).

Sub-pathway: 7,8-dihydroneopterin triphosphate from GTP
Step 1 of 1: GTP cyclohydrolase I (EC 3.5.4.16). Genes: folE (NCCP1664_13850, A0A5A7NST4)
  GTP + H2O = 7,8-dihydroneopterin 3'-triphosphate + formate + H(+) [RHEA:17473]
